One subsystem of EMBL GEMs Spongiibacter marinus DSM 19753, a genome-scale metabolic model of Spongiibacter marinus DSM 19753: 20 reactions and 20 genes.
The model file names no subsystems; reactions are grouped by the subsystem or pathway that their identifiers have in BiGG, VMH, KEGG or MetaCyc, so a group may be only a fragment of its pathway.

reaction | equation | compartment | EC | gene rule | PMID
3-deoxy-D-arabino-heptulosonate 7-phosphate synthetase | D-Erythrose 4-phosphate + H2O + Phosphoenolpyruvate → 2-Dehydro-3-deoxy-D-arabino-heptonate 7-phosphate + Phosphate | cytosol | 2.5.1.54 | WP_027873498.1 or WP_027873771.1 | -
3-dehydroquinate synthase | 2-Dehydro-3-deoxy-D-arabino-heptonate 7-phosphate → 3-Dehydroquinate + Phosphate | cytosol | 4.2.3.4 | WP_027874083.1 | -
3-dehydroquinate dehydratase, irreversible | 3-Dehydroquinate → 3-Dehydroshikimate + H2O | cytosol | 4.2.1.10 | WP_027874283.1 | -
Shikimate dehydrogenase | 3-Dehydroshikimate + H+ + NADPH ⇌ NADP+ + Shikimate | cytosol | 1.1.1.282 | WP_027873425.1 | -
Shikimate kinase | ATP + Shikimate → ADP + H+ + Shikimate 5-phosphate | cytosol | 2.7.1.71 | WP_027874084.1 or WP_084498043.1 | -
3-phosphoshikimate 1-carboxyvinyltransferase | Phosphoenolpyruvate + Shikimate 5-phosphate ⇌ 5-O-(1-Carboxyvinyl)-3-phosphoshikimate + Phosphate | cytosol | 2.5.1.19 | - | -
Chorismate synthase | 5-O-(1-Carboxyvinyl)-3-phosphoshikimate → Chorismate + Phosphate | cytosol | 4.2.3.5 | WP_027873834.1 | -
Anthranilate synthase | Chorismate + L-Glutamine → Anthranilate + L-Glutamate + H+ + Pyruvate | cytosol | 4.1.3.27 | WP_027873597.1 or WP_027874265.1 or WP_027874266.1 or (WP_027874265.1 and WP_027874266.1) | -
Anthranilate phosphoribosyltransferase | Anthranilate + 5-Phospho-alpha-D-ribose 1-diphosphate → Diphosphate + N-(5-Phospho-D-ribosyl)anthranilate | cytosol | 2.4.2.18 | WP_027873811.1 or WP_027874265.1 or WP_027874266.1 or WP_027874269.1 | -
Phosphoribosylanthranilate isomerase (irreversible) | N-(5-Phospho-D-ribosyl)anthranilate → 1-(2-Carboxyphenylamino)-1-deoxy-D-ribulose 5-phosphate | cytosol | 5.3.1.24 | WP_027873913.1 | -
Indole-3-glycerol-phosphate synthase | 1-(2-Carboxyphenylamino)-1-deoxy-D-ribulose 5-phosphate + H+ → C'-(3-Indolyl)-glycerol 3-phosphate + CO2 + H2O | cytosol | 4.1.1.48 | WP_027874270.1 | -
Tryptophan synthase (indoleglycerol phosphate) | C'-(3-Indolyl)-glycerol 3-phosphate + L-Serine → Glyceraldehyde 3-phosphate + H2O + L-Tryptophan | cytosol | 4.2.1.20 | WP_027873911.1 and WP_027873912.1 | -
Tryptophan synthase (indoleglycerol phosphate) | C'-(3-Indolyl)-glycerol 3-phosphate → Glyceraldehyde 3-phosphate + Indole | cytosol | 4.2.1.20 | WP_027873911.1 | -
Tryptophan synthase (indole) | Indole + L-Serine → H2O + L-Tryptophan | cytosol | 4.2.1.20 | WP_027873912.1 | -
Phenylalanine transaminase | 2-Oxoglutarate + L-Phenylalanine ⇌ L-Glutamate + Phenylpyruvate | cytosol | 2.6.1.9 | WP_027872805.1 or WP_027874771.1 | -
Tyrosine transaminase | 2-Oxoglutarate + L-Tyrosine ⇌ 3-(4-Hydroxyphenyl)pyruvate + L-Glutamate | cytosol | 2.6.1.1, 2.6.1.5, 2.6.1.57 | WP_027872805.1 | -
Indolepyruvate ferredoxin oxidoreductase (phenylpyvurate) | CoA + Phenylpyruvate + Ferredoxin (oxidized form 4:2) ⇌ CO2 + H+ + Phenylacetyl-CoA + Ferredoxin (reduced form 4:2) | cytosol | - | - | -
Chorismate mutase | Chorismate → Prephenate | cytosol | 5.4.99.5 | WP_051170857.1 | -
Prephenate dehydrogenase | NAD+ + Prephenate → 3-(4-Hydroxyphenyl)pyruvate + CO2 + NADH | cytosol | 1.3.1.12 | - | -
Prephenate dehydratase | H+ + Prephenate → CO2 + H2O + Phenylpyruvate | cytosol | 4.2.1.91 | WP_051170857.1 | -

Subsystem: Tyrosine, Tryptophan, and Phenylalanine Metabolism